Ether lipid biosynthesis in Lepidothrix coronata

Class: Glycerolipid metabolism. Proteins placed by automatic annotation (unreviewed entries).

Member: alkylglycerone-phosphate synthase (EC 2.5.1.26). Genes: AGPS (A0A6J0J5F0)
  a long chain fatty alcohol + a 1-acylglycerone 3-phosphate = a 1-O-alkylglycerone 3-phosphate + a long-chain fatty acid + H(+) [RHEA:36171]
Member: alkylglycerone-phosphate synthase (EC 2.5.1.26). Genes: AGPS (A0A6J0J3K5)
  a long chain fatty alcohol + a 1-acylglycerone 3-phosphate = a 1-O-alkylglycerone 3-phosphate + a long-chain fatty acid + H(+) [RHEA:36171]
  1-hexadecanoylglycerone 3-phosphate + hexadecan-1-ol = 1-O-hexadecylglycerone 3-phosphate + hexadecanoate + H(+) [RHEA:40659]
  1-hexadecanoylglycerone 3-phosphate + a long-chain fatty acid = a 1-acylglycerone 3-phosphate + hexadecanoate [RHEA:40727]
